A KEGG organism pathway
Organism: Ornithinimicrobium pratense (Prokaryotes > Bacteria > Actinomycetota > Ornithinimicrobium)
Projected from a reference pathway through KEGG orthologs, so not all of it need apply to this organism.

Reactions
  OPC8-CoA => trans-2-Enoyl-OPC8-CoA. OPC8-CoA + FAD <=> trans-2-Enoyl-OPC8-CoA + FADH2 (R07888, EC 1.3.3.6). Catalysed by acyl-CoA oxidase: FY030_12140.
  OPC6-CoA => trans-2-Enoyl-OPC6-CoA. OPC6-CoA + FAD <=> trans-2-Enoyl-OPC6-CoA + FADH2 (R07892, EC 1.3.3.6). Catalysed by acyl-CoA oxidase: FY030_12140.
  OPC4-CoA => trans-2-Enoyl-OPC4-CoA. OPC4-CoA + FAD <=> trans-2-Enoyl-OPC4-CoA + FADH2 (R07896, EC 1.3.3.6). Catalysed by acyl-CoA oxidase: FY030_12140.

Compounds on the reference map, across all species
Phosphatidylcholine; (9S,13S,15Z)-12-Oxophyto-10,15-dienoate; (9Z,15Z)-(13S)-12,13-Epoxyoctadeca-9,11,15-trienoic acid; (9S,13S,15Z)-12-Oxo-10,11-dihydrophyto-15-enoate; 13(S)-HPOT; (9Z,12Z,15Z)-Octadecatrienoic acid; (-)-Jasmonic acid; 3-Hexenol; Methyl jasmonate; Stearidonic acid; Traumatic acid; Traumatin; 3-Hexenal; 12-Oxo-9(Z)-dodecenoic acid; 13(S)-HOT; (+)-7-Isojasmonic acid; (+)-7-Isomethyljasmonate; Etherolenic acid; Colnelenic acid; 9(S)-HPOT; 9-Oxononanoic acid; 3,6-Nonadienal; 9,10-EOT; 10-OPDA; 9(S)-HOT; OPC8-CoA; trans-2-Enoyl-OPC8-CoA; 3-Oxo-OPC8-CoA; OPC6-CoA; trans-2-Enoyl-OPC6-CoA; 3-Oxo-OPC6-CoA; OPC4-CoA; trans-2-Enoyl-OPC4-CoA; 3-Oxo-OPC4-CoA; (+)-7-Isojasmonic acid CoA; 2(R)-HPOT; 2(R)-HOT; Heptadecatrienal; Norlinolenic acid; Volicitin; 17-Hydroxylinolenic acid; (3Z)-Hex-3-en-1-yl acetate; 9-Hydroxy-12-oxo-10(E),15(Z)-octadecadienoic acid; 9-Hydroxy-12-oxo-15(Z)-octadecenoic acid

The pathway described above: alpha-Linolenic acid metabolism - Ornithinimicrobium pratense
KEGG pathway serw00592
Class: Metabolism > Lipid metabolism
